Vitamin B6 metabolism - Corynebacterium fournieri
KEGG pathway cfou00750
Organism: Corynebacterium fournieri (Prokaryotes > Bacteria > Actinomycetota > Corynebacterium)
Genes are placed on KEGG's reference pathway by orthology. The organism may not use every step.
Class: Metabolism > Metabolism of cofactors and vitamins

Reactions
  2-Oxo-3-hydroxy-4-phosphobutanoate <=> O-Phospho-4-hydroxy-L-threonine. O-Phospho-4-hydroxy-L-threonine + 2-Oxoglutarate <=> 2-Oxo-3-hydroxy-4-phosphobutanoate + L-Glutamate (R05085, EC 2.6.1.52). Catalysed by phosphoserine aminotransferase: serC (CFOUR_03140).
  Pyridoxine phosphate => Pyridoxal phosphate. Pyridoxine phosphate + Oxygen <=> Hydrogen peroxide + Pyridoxal phosphate (R00278, EC 1.4.3.5). Catalysed by pyridoxamine 5'-phosphate oxidase: pdxH (CFOUR_04170).
  D-Ribose 5-phosphate + D-Glyceraldehyde 3-phosphate + L-Glutamine => Pyridoxal phosphate. D-Ribose 5-phosphate + D-Glyceraldehyde 3-phosphate + L-Glutamine <=> Pyridoxal phosphate + L-Glutamate + 3 H2O + Orthophosphate (R10089, EC 4.3.3.6). Catalysed by pyridoxal 5'-phosphate synthase pdxS subunit: pdxS (CFOUR_05780).
  O-Phospho-4-hydroxy-L-threonine => 4-Hydroxy-L-threonine. O-Phospho-4-hydroxy-L-threonine + H2O <=> 4-Hydroxy-L-threonine + Orthophosphate (R05086, EC 4.2.3.1). Catalysed by threonine synthase: thrC (CFOUR_07850).
  Pyridoxal => Pyridoxal phosphate. ATP + Pyridoxal <=> ADP + Pyridoxal phosphate (R00174, EC 2.7.1.35). Catalysed by pyridoxine kinase: pdxY (CFOUR_08345).
  Pyridoxine <=> Pyridoxal. Pyridoxine + Oxygen <=> Pyridoxal + Hydrogen peroxide (R01711, EC 1.4.3.5). Catalysed by pyridoxamine 5'-phosphate oxidase: pdxH.
  Pyridoxine => Pyridoxine phosphate. ATP + Pyridoxine <=> ADP + Pyridoxine phosphate (R01909, EC 2.7.1.35). Catalysed by pyridoxine kinase: pdxY.
  Pyridoxamine phosphate => Pyridoxal phosphate. Pyridoxamine phosphate + H2O + Oxygen <=> Pyridoxal phosphate + Ammonia + Hydrogen peroxide (R00277, EC 1.4.3.5). Catalysed by pyridoxamine 5'-phosphate oxidase: pdxH.
  Pyridoxamine <=> Pyridoxal. Pyridoxamine + H2O + Oxygen <=> Pyridoxal + Ammonia + Hydrogen peroxide (R01710, EC 1.4.3.5). Catalysed by pyridoxamine 5'-phosphate oxidase: pdxH.
  Pyridoxamine => Pyridoxamine phosphate. ATP + Pyridoxamine <=> ADP + Pyridoxamine phosphate (R02493, EC 2.7.1.35). Catalysed by pyridoxine kinase: pdxY.
